Exchange and demand reactions in Microbacterium aurum KACC 15219
Subsystem of EMBL GEMs Microbacterium aurum KACC 15219, a genome-scale metabolic model of Microbacterium aurum KACC 15219. It holds 111 reactions.

Boundary reactions, extracellular space, both ways: (S)-Propane-1,2-diol; D-Glucose; H2O; H+; 2-Phosphoglycolate; 3,4-Dihydroxybenzoate; L-Leucine; L-alanine-D-glutamate-meso-2,6-diaminoheptanedioate; 4-Aminobenzoate; Chloride; L-alanine-D-glutamate-meso-2,6-diaminoheptanedioate-D-alanine; Dextrin; Acetoacetate; Acetaldehyde; N-Acetyl-D-glucosamine; Choline; Phosphate; Ammonium; Adenine; L-Asparagine; D-Alanine; L-Glutamine; L-Arginine; Cys-Gly; Maltose; Amylose (n=300 repeat units, alpha-1,4-glc); N-Acetyl-D-glucosamine(anhydrous)N-Acetylmuramic acid; D Arabinose; Fe3+; L-Aspartate; Potassium; L-Proline; R R 2 3 Butanediol; Benzoate; Calcium; Cellulose (n=6 repeating units); Citrate; Magnesium; Mn2+; Co2+; Zinc; Succinate; Formate; CO2; Cytosine; Cu2+; O2; L-Glutamate; Diacetyl; Decanoate (n-C10:0); Dodecanoate (n-C12:0); D-Serine; Deoxyuridine; D-Galacturonate; Octadecenoate (n-C18:1); Ethanolamine; Fe2+; Folate; D-Fructose; D-Galactose; D-Glucarate; D-Glucuronate; Beta-1,3/1,4-glucan (Barley, n=6, Glc beta1->3,4 Glc); Beta-1,3/1,4-glucan (Barley, n=4, Glc beta1->3,4 Glc); D-Glutamate; D-Glyceraldehyde; Glycine betaine; Glycogen (n=1500 repeat units) (glc alpha 1,4/6 glc); Glycerol; Guanine; Hydrogen sulfide; 3-hydroxycinnamic acid; Protoheme; Hexanesulfonate; L-Histidine; 4-Hydroxyphenylacetate; Hypoxanthine; Taurine; Lactose; Laminaribiose; Maltohexaose; Melibiose; L-Methionine; D-Mannitol; Molybdate; Nitrite; UMP; Nitric oxide; Uridine; Undecaprenyl diphosphate galactose-rhamnose-mannose-abequose-acetyl; Octanoate (n-C8:0); Phenylacetic acid; (R)-Pantothenate; Propionate (n-C3:0); L-Prolinylglycine; Putrescine; Pyridoxine; Sulfate; Raffinose; D-Ribose; L-Rhamnose; Shikimate; Thiamin; Thymidine; Thymine; Uracil; Xanthosine; Xylotriose.
Boundary reactions, cytosol, leaves the system: 4-Hydroxy-benzyl alcohol; Bis-molybdopterin guanine dinucleotide; Siroheme.